A KEGG organism pathway
Organism: Mangrovimonas cancribranchiae (Prokaryotes > Bacteria > Bacteroidota > Mangrovimonas)
Genes are placed on KEGG's reference pathway by orthology. The organism may not use every step.
Only part of this genome's gene assignments is listed here.

Reactions
* L-Tyrosine <=> 3-(4-Hydroxyphenyl)pyruvate. L-Tyrosine + 2-Oxoglutarate <=> 3-(4-Hydroxyphenyl)pyruvate + L-Glutamate (R00734, EC 2.6.1.1, 2.6.1.9). Catalysed by aspartate aminotransferase: R3L15_01695; histidinol-phosphate aminotransferase: hisC (R3L15_05970).

The pathway described above: Novobiocin biosynthesis - Mangrovimonas cancribranchiae
KEGG pathway mcaa00401
Class: Metabolism > Biosynthesis of other secondary metabolites
